Solute transport > carrier-mediated transport > ZIP family > metal cation transporter (ZTP)
Vaccinium macrocarpon, MapMan bin assignment (PLAZA 5.0)

Identifier: 24.2.11.4
Parent bin: Solute transport > carrier-mediated transport > ZIP family

Genes assigned to this bin (1):
- vmacro04193
